A KEGG organism pathway
Organism: Drechmeria coniospora (Eukaryotes > Fungi > Ascomycetes > Sordariomycetes)
The steps and any description are KEGG's general ones. This genome's genes are matched to them by orthology.

Interactions and regulation (reference wiring, genes placed by orthology):
* 4-Aminobutanoate is linked to DCS_03044 (relation type not given).
* Glycine is linked to DCS_03044 (relation type not given).

Genes:
* DCS_00262 (63712905): (RefSeq) protein kinase C [K02677; EC 2.7.11.13]
* DCS_01232 (63713875): (RefSeq) cAMP-dependent protein kinase catalytic subunit [K04345; EC 2.7.11.11]
* DCS_01802 (63714445): (RefSeq) catalytic subunit of the PKA [K04345; EC 2.7.11.11]
* DCS_00654 (63713297): (RefSeq) hypothetical protein [K04630]
* DCS_02563 (63715206): (RefSeq) guanine nucleotide-binding protein alpha-1 subunit [K04630]
* DCS_03638 (63716281): (RefSeq) G protein beta subunit [K04536]
* DCS_03044 (63715687): (RefSeq) transporter [K15015]

The pathway described above: Neuroactive ligand signaling - Drechmeria coniospora
KEGG pathway dcon04082
Class: Environmental Information Processing > Signaling molecules and interaction

Neuroactive ligand signaling is a process where receptors and ligands on the cell membrane initiate intracellular signaling pathways. It plays a crucial role in the development of various brain disorders.
